L-lysine biosynthesis via DAP pathway in Marinobacter excellens LAMA 842

Class: Amino-acid biosynthesis. Proteins placed by automatic annotation (unreviewed entries).

Sub-pathway: (S)-tetrahydrodipicolinate from L-aspartate
Step 1 of 4: aspartate kinase (EC 2.7.2.4). Genes: J122_2737 (A0A137S8C4)
  L-aspartate + ATP = 4-phospho-L-aspartate + ADP [RHEA:23776]
Step 2 of 4: aspartate-semialdehyde dehydrogenase (EC 1.2.1.11). Genes: J122_719 (A0A137SHG3)
  L-aspartate 4-semialdehyde + phosphate + NADP(+) = 4-phospho-L-aspartate + NADPH + H(+) [RHEA:24284]
Step 3 of 4: 4-hydroxy-tetrahydrodipicolinate synthase (EC 4.3.3.7). Genes: dapA (J122_596, A0A137SH32)
  L-aspartate 4-semialdehyde + pyruvate = (2S,4S)-4-hydroxy-2,3,4,5-tetrahydrodipicolinate + H2O + H(+) [RHEA:34171]
Step 4 of 4: 4-hydroxy-tetrahydrodipicolinate reductase (EC 1.17.1.8). Genes: dapB (J122_84, A0A137SHY4)
  (S)-2,3,4,5-tetrahydrodipicolinate + NADP(+) + H2O = (2S,4S)-4-hydroxy-2,3,4,5-tetrahydrodipicolinate + NADPH + H(+) [RHEA:35331]
  (S)-2,3,4,5-tetrahydrodipicolinate + NAD(+) + H2O = (2S,4S)-4-hydroxy-2,3,4,5-tetrahydrodipicolinate + NADH + H(+) [RHEA:35323]

Sub-pathway: LL-2,6-diaminopimelate from (S)-tetrahydrodipicolinate (succinylase route)
Step 1 of 3: 2,3,4,5-tetrahydropyridine-2,6-dicarboxylate N-succinyltransferase (EC 2.3.1.117). Genes: dapD (J122_3674, A0A137S378)
  (S)-2,3,4,5-tetrahydrodipicolinate + succinyl-CoA + H2O = (S)-2-succinylamino-6-oxoheptanedioate + CoA [RHEA:17325]
Step 3 of 3: succinyl-diaminopimelate desuccinylase (EC 3.5.1.18). Genes: dapE (J122_3675, A0A137S376)
  N-succinyl-(2S,6S)-2,6-diaminopimelate + H2O = (2S,6S)-2,6-diaminopimelate + succinate [RHEA:22608]

Sub-pathway: DL-2,6-diaminopimelate from LL-2,6-diaminopimelate
Step 1 of 1: diaminopimelate epimerase (EC 5.1.1.7). Genes: dapF (J122_2486, A0A137S8S7)
  (2S,6S)-2,6-diaminopimelate = meso-2,6-diaminopimelate [RHEA:15393]

Sub-pathway: L-lysine from DL-2,6-diaminopimelate
Step 1 of 1: diaminopimelate decarboxylase (EC 4.1.1.20). Genes: lysA (J122_2485, A0A137S8R2)
  meso-2,6-diaminopimelate + H(+) = L-lysine + CO2 [RHEA:15101]
